MapMan bin: Solute transport > carrier-mediated transport > CDF superfamily > CaCA family
Species: Arabidopsis thaliana
Database: MapMan bin assignment (Mercator4 X4, Ensembl Plants 39)
Identifier: 24.2.9.1
Parent bin: Solute transport > carrier-mediated transport > CDF superfamily
Child terms with annotated genes: Solute transport > carrier-mediated transport > CDF superfamily > CaCA family > cation antiporter (CAX-type) (5); Solute transport > carrier-mediated transport > CDF superfamily > CaCA family > cation:calcium cation exchanger (CCX-type) (5); Solute transport > carrier-mediated transport > CDF superfamily > CaCA family > magnesium cation:proton antiporter (MHX-type) (1); Solute transport > carrier-mediated transport > CDF superfamily > CaCA family > cation exchanger (NCL/EF-CAX-type) (5)

Solute transport > carrier-mediated transport > CDF superfamily > CaCA family > cation antiporter (CAX-type) (5):
- CAX4 (cation exchanger 4)
- CAX6 (vacuolar cation/proton exchanger)
- CAX5 (cation exchanger 5)
- CAX1 (cation exchanger 1)
- CAX3 (cation exchanger 3)

Solute transport > carrier-mediated transport > CDF superfamily > CaCA family > cation:calcium cation exchanger (CCX-type) (5):
CAX7, CCX4, CAX11, CAX9, AT5G17850

Solute transport > carrier-mediated transport > CDF superfamily > CaCA family > magnesium cation:proton antiporter (MHX-type) (1):
- MHX (magnesium/proton exchanger)

Solute transport > carrier-mediated transport > CDF superfamily > CaCA family > cation exchanger (NCL/EF-CAX-type) (5):
- AT1G29020 (Calcium-binding EF-hand family protein)
- AT1G29025 (Calcium-binding EF-hand family protein)
- AT1G53210 (sodium/calcium exchanger family protein / calcium-binding EF hand family protein)
- AT2G34020 (Calcium-binding EF-hand family protein)
- AT2G34030 (Calcium-binding EF-hand family protein)
